MapMan bin: Enzyme classification > EC_5 isomerases > EC_5.3 intramolecular oxidoreductase
Species: Solanum lycopersicum
Database: MapMan bin assignment (MapMan store resource 539)
Identifier: 50.5.3
Parent bin: Enzyme classification > EC_5 isomerases

Genes assigned to this bin (1):
- LOC101266649 (xylose isomerase)
